# A0A3L6FUS7
Organism: Zea mays

Receptors in cell-cell communication lists:
- A0A3L6DW82: listed by PlantPhoneDB; from orthologs
- CesA-4: listed by PlantPhoneDB; from orthologs
- LOC542624: listed by PlantPhoneDB; from orthologs